# Phenylalanine metabolism - Trueperella bernardiae
KEGG pathway tber00360
Organism: Trueperella bernardiae (Prokaryotes > Bacteria > Actinomycetota > Trueperella)
Derived from the reference map by orthology, which does not show that the pathway is active here.
Only part of this genome's gene assignments is listed here.
Class: Metabolism > Amino acid metabolism

## Reactions
- Phenylpyruvate <=> L-Phenylalanine. L-Phenylalanine + 2-Oxoglutarate <=> Phenylpyruvate + L-Glutamate (R00694, EC 2.6.1.1, 2.6.1.9). Catalysed by aspartate aminotransferase: QPC17_01860; histidinol-phosphate aminotransferase: QPC17_05100, QPC17_09465.
